Organism: Neptuniibacter caesariensis. Proteins placed by automatic annotation (unreviewed entries).

Sub-pathway: succinate from succinyl-CoA (ligase route)
Step 1 of 1: succinate--CoA ligase (ADP-forming) (EC 6.2.1.5); succinate--CoA ligase (GDP-forming) (EC 6.2.1.4). Genes: sucC (MED92_12496, A0A7U8C439), sucD (MED92_12491, A0A7U8C4G4)
  succinate + ATP + CoA = succinyl-CoA + ADP + phosphate [RHEA:17661]
  GTP + succinate + CoA = succinyl-CoA + GDP + phosphate [RHEA:22120]

Sub-pathway: fumarate from succinate (eukaryal route)
Step 1 of 1: succinate dehydrogenase (EC 1.3.5.1). Genes: MED92_12521 (A0A7U8GR29)
  a quinone + succinate = fumarate + a quinol [RHEA:40523]

Sub-pathway: (S)-malate from fumarate
Step 1 of 1: fumarate hydratase (EC 4.2.1.2). Genes: fumC (MED92_14923, A0A7U8C685)
  (S)-malate = fumarate + H2O [RHEA:12460]

Sub-pathway: oxaloacetate from (S)-malate (quinone route)
Step 1 of 1: malate dehydrogenase (quinone) (EC 1.1.5.4). Genes: mqo (MED92_03887, A0A7U8GSS7)
  (S)-malate + a quinone = a quinol + oxaloacetate [RHEA:46012]

Sub-pathway: isocitrate from oxaloacetate
Step 1 of 2: citrate synthase (unknown stereospecificity) (EC 2.3.3.16); citrate (Si)-synthase (EC 2.3.3.1). Genes: MED92_12531 (A0A7U8C0T9)
  oxaloacetate + acetyl-CoA + H2O = citrate + CoA + H(+) [RHEA:16845]
Step 1 of 2: citrate synthase (unknown stereospecificity) (EC 2.3.3.16); citrate (Si)-synthase (EC 2.3.3.1); 2-methylcitrate synthase (EC 2.3.3.5). Genes: MED92_04452 (A0A7U8C8I1)
  oxaloacetate + acetyl-CoA + H2O = citrate + CoA + H(+) [RHEA:16845]
  propanoyl-CoA + oxaloacetate + H2O = (2S,3S)-2-methylcitrate + CoA + H(+) [RHEA:23780]
Step 2 of 2: aconitate hydratase (EC 4.2.1.3). Genes: MED92_08991 (A0A7U8C2S6)
  citrate = D-threo-isocitrate [RHEA:10336]

Pathway: tricarboxylic acid cycle (carbohydrate metabolism) in Neptuniibacter caesariensis.
